Pathway: Monobactam biosynthesis - Herbaspirillum hiltneri
KEGG pathway hht00261
Organism: Herbaspirillum hiltneri (Prokaryotes > Bacteria > Betaproteobacteria > Herbaspirillum)
The steps and any description are KEGG's general ones. This genome's genes are matched to them by orthology.
Class: Metabolism > Biosynthesis of other secondary metabolites

Monobactams are beta-lactam antibiotics containing a monocyclic beta-lactam nucleus, which is structurally different from penicillin and cephalosporin core structures with another fused ring. This diagram shows biosynthesis of nocardicin A, a naturally occurring monobactam, via the pentapeptide formed by condensation of L-4-hydroxyphenylglycine (L-pHPG), L-arginine and L-serine. Other naturally occurring monobactams are also shown but the biosynthetic pathway is not yet fully characterized. Sulfazecin and other 3-aminomonobactamic acid derivatives are derived from serine or threonine, and tabtoxinine-beta-lactam is a phytotoxin. Aztreonam, a synthetic monobactam originally isolated as SQ 26,180 from Chromobacterium violaceum, is the first clinically used monobactam.

Reactions:
L-Aspartate => 4-Phospho-L-aspartate. ATP + L-Aspartate <=> ADP + 4-Phospho-L-aspartate (R00480, EC 2.7.2.4). Catalysed by aspartate kinase: F506_11490.
Sulfate => Adenylyl sulfate. ATP + Sulfate <=> Diphosphate + Adenylyl sulfate (R00529, EC 2.7.7.4). Catalysed by sulfate adenylyltransferase subunit 1: F506_15100; sulfate adenylyltransferase subunit 2: F506_15095.
Pyruvate + L-Aspartate 4-semialdehyde => (2S,4S)-4-Hydroxy-2,3,4,5-tetrahydrodipicolinate. L-Aspartate 4-semialdehyde + Pyruvate <=> (2S,4S)-4-Hydroxy-2,3,4,5-tetrahydrodipicolinate + H2O (R10147, EC 4.3.3.7). Catalysed by 4-hydroxy-tetrahydrodipicolinate synthase: F506_08740, F506_19430.
(2S,4S)-4-Hydroxy-2,3,4,5-tetrahydrodipicolinate => 2,3,4,5-Tetrahydrodipicolinate. 2,3,4,5-Tetrahydrodipicolinate + NAD+ + H2O <=> (2S,4S)-4-Hydroxy-2,3,4,5-tetrahydrodipicolinate + NADH + H+ (R04198, EC 1.17.1.8). Catalysed by 4-hydroxy-tetrahydrodipicolinate reductase: F506_06315.
(2S,4S)-4-Hydroxy-2,3,4,5-tetrahydrodipicolinate => 2,3,4,5-Tetrahydrodipicolinate. 2,3,4,5-Tetrahydrodipicolinate + NADP+ + H2O <=> (2S,4S)-4-Hydroxy-2,3,4,5-tetrahydrodipicolinate + NADPH + H+ (R04199, EC 1.17.1.8). Catalysed by 4-hydroxy-tetrahydrodipicolinate reductase: F506_06315.

Other genes on the map:
F506_08640: aspartate-semialdehyde dehydrogenase [K00133; EC 1.2.1.11]

Compounds on the reference map, across all species:
S-Adenosyl-L-methionine; Pyruvate; L-Aspartate; Sulfate; L-Arginine; L-Serine; L-Tyrosine; L-Threonine; Adenylyl sulfate; L-Aspartate 4-semialdehyde; Isonocardicin A; 3-(4-Hydroxyphenyl)pyruvate; Nocardicin E; Nocardicin A; 4-Phospho-L-aspartate; (S)-4-Hydroxymandelate; 4-Hydroxyphenylglyoxylate; 2,3,4,5-Tetrahydrodipicolinate; N-Acetyl-L-2-amino-6-oxopimelate; L-4-Hydroxyphenylglycine; SQ 26180; Nocardicin C; Isonocardicin C; Nocardicin G; (2S,4S)-4-Hydroxy-2,3,4,5-tetrahydrodipicolinate; C20911; C20912; C20913; C20914; C20915; C20916; Tabtoxin; Tabtoxinine-beta-lactam; Isotabtoxin; Tabtoxinine-delta-lactam; N1-Acetyl-tabtoxinine-beta-lactam; Sulfazecin; MM 42842; 3alpha-Hydroxy-3-aminoacylmonobactamic acid

Related pathways:
Alanine, aspartate and glutamate metabolism; Glycine, serine and threonine metabolism; Lysine biosynthesis; Phenylalanine, tyrosine and tryptophan biosynthesis
